# protein > synthesis > ribosomal protein > eukaryotic > 40S subunit > S4

Organism: Physcomitrium patens
Source: MapMan bin assignment (MapMan 3, cosmoss V1.6)

Genes assigned to this bin (10):
Pp1s119_107V6.1, Pp1s282_25V6.1, Pp1s2_16V6.1, Pp1s38_194V6.1, Pp1s38_194V6.2, Pp1s39_422V6.1, Pp1s39_422V6.2, Pp1s39_422V6.3, Pp1s461_1V6.1, Pp1s81_172V6.1

Identifier: 29.2.1.2.1.4
Parent bin: protein > synthesis > ribosomal protein > eukaryotic > 40S subunit
